Organism: Arabidopsis thaliana
Source: MapMan bin assignment (PLAZA 5.0)

Genes assigned to this bin (2):
- HB-1
- RLT2 (Homeodomain-like transcriptional regulator)

MapMan bin: Chromatin organisation > nucleosome remodeling > ISWI chromatin remodeling complexes > ISWI-CRA complex > component RINGLET/RLT
Identifier: 12.4.2.3.1
Parent bin: Chromatin organisation > nucleosome remodeling > ISWI chromatin remodeling complexes > ISWI-CRA complex
